One subsystem of AGORA2 Porphyromonas asaccharolytica PR426713P I, a genome-scale metabolic model of Porphyromonas asaccharolytica PR426713P I, version 2.01: 52 reactions and 34 genes.
Reactions are grouped by the subsystem they have in other AGORA2 strains.

1. 2,3-Cyclic UMP 3-nucleotidohydrolase, EC 3.1.4.16
   2,3-cyclic UMP(1-) + Water → 3-UMP(2-) + proton  (cytoplasm)
   Genes: HMPREF9294_RS01270

2. 2,3-Cyclic CMP 3-nucleotidohydrolase, EC 3.1.4.16
   2,3-Cyclic CMP + Water → 3-cmp + proton  (cytoplasm)
   Genes: HMPREF9294_RS01270

3. 2,3-Cyclic AMP 3-nucleotidohydrolase, EC 3.1.4.16
   2,3-Cyclic AMP + Water → 3-AMP(2-) + proton  (cytoplasm)
   Genes: HMPREF9294_RS01270

4. 2,3-Cyclic GMP 3-nucleotidohydrolase, EC 3.1.4.16
   2,3-Cyclic GMP + Water → 3-GMP + proton  (cytoplasm)
   Genes: HMPREF9294_RS01270

5. Adenylate Kinase, EC 2.7.4.3
   AMP + ATP ⇌ 2 ADP  (cytoplasm)
   Genes: 910312.3.387_17.peg

6. adenylate kinase (dTTP)
   AMP + dTTP ⇌ ADP + dTDP  (cytoplasm)
   Genes: 910312.3.387_17.peg

7. Adentylate Kinase (GTP), EC 2.7.4.10, 2.7.4.4
   AMP + GTP ⇌ ADP + GDP  (cytoplasm)
   Genes: 910312.3.387_17.peg

8. Adenylate Cyclase, EC 4.6.1.1
   ATP → 3,5-cyclic AMP(1-) + Diphosphate  (cytoplasm)
   Genes: WP_004331887.1 or HMPREF9294_RS08490 or HMPREF9294_RS08490 or WP_004331887.1

9. Adenylosuccinate Synthase, EC 6.3.4.4
   L-aspartate + GTP + IMP → N6-(1,2-Dicarboxyethyl)-AMP + GDP + 2 proton + hydrogenphosphate  (cytoplasm)
   Genes: 910312.3.1103.peg

10. AMP nucleosidase, EC 3.2.2.4
   AMP + Water → Adenine + alpha-D-Ribose 5-phosphate  (cytoplasm)
   Genes: WP_004330326.1 or HMPREF9294_RS00155

11. Purine-Nucleoside Phosphorylase (Adenosine), EC 2.4.2.1
   Adenosine + hydrogenphosphate ⇌ Adenine + alpha-D-Ribose 1-phosphate  (cytoplasm)
   Genes: HMPREF9294_RS08030 or HMPREF9294_RS07355 or WP_004331711.1

12. Purine-Nucleoside Phosphorylase (Xanthosine), EC 2.4.2.-, 2.4.2.1
   hydrogenphosphate + xanthosine ⇌ alpha-D-Ribose 1-phosphate + Xanthine  (cytoplasm)
   Genes: HMPREF9294_RS08030 or HMPREF9294_RS07355 or WP_004331711.1

13. 3, 5-Bisphosphate Nucleotidase, EC 3.1.3.7, 3.1.3.97
   Water + adenosine 3,5-bismonophosphate(4-) → AMP + hydrogenphosphate  (cytoplasm)

14. CTP Synthase (NH3), EC 6.3.4.2
   ATP + Ammonium + UTP → ADP + CTP + 2 proton + hydrogenphosphate  (cytoplasm)
   Genes: HMPREF9294_RS02855 or WP_004291426.1

15. adenylate kinase (CTP)
   AMP + CTP ⇌ ADP + CDP  (cytoplasm)
   Genes: 910312.3.387_17.peg

16. Cytidylate Kinase (CMP), EC 2.7.4.14, 2.7.4.25
   ATP + CMP ⇌ ADP + CDP  (cytoplasm)
   Genes: HMPREF9294_RS07445 or WP_004330824.1 or HMPREF9294_RS02780 or WP_004331717.1

17. ribonucleoside-triphosphate reductase (CTP), EC 1.17.4.2
   CTP + Reduced thioredoxin → dCTP + Water + Oxidized thioredoxin  (cytoplasm)
   Genes: HMPREF9294_RS00555

18. adenylate kinase (dCTP)
   AMP + dCTP ⇌ ADP + dCDP  (cytoplasm)
   Genes: 910312.3.387_17.peg

19. Cytidylate Kinase (dCMP), EC 2.7.4.13, 2.7.4.14, 2.7.4.25
   ATP + dCMP ⇌ ADP + dCDP  (cytoplasm)
   Genes: WP_004331717.1 or WP_004330824.1 or HMPREF9294_RS02780 or HMPREF9294_RS07445

20. ATPcytidine 5-Phosphotransferase, EC 2.7.1.213, 2.7.1.48
   ATP + Cytidine → ADP + CMP + proton  (cytoplasm)
   Genes: HMPREF9294_RS05185 or WP_004331310.1 or HMPREF9294_RS07530

21. cytidine kinase (GTP), EC 2.7.1.213, 2.7.1.48
   Cytidine + GTP → CMP + GDP + proton  (cytoplasm)
   Genes: HMPREF9294_RS05185 or HMPREF9294_RS07530 or WP_004331310.1

22. ITPcytidine 5-phosphotransferase, EC 2.7.4.14
   Cytidine + ITP(3-) → CMP + proton + IDP(3-)  (cytoplasm)
   Genes: WP_004331717.1 or HMPREF9294_RS02780 or WP_004330824.1 or HMPREF9294_RS07445

23. UTPcytidine 5-phosphotransferase, EC 2.7.1.48
   Cytidine + UTP → CMP + proton + UDP  (cytoplasm)
   Genes: HMPREF9294_RS05185 or HMPREF9294_RS07530 or WP_004331310.1

24. Deoxyguanylate Kinase (dGMP:ATP), EC 2.7.4.12, 2.7.4.13, 2.7.4.8
   ATP + dGMP ⇌ ADP + dGDP  (cytoplasm)
   Genes: HMPREF9294_RS06990 or WP_004331570.1 or WP_004330970.1 or HMPREF9294_RS06990 or WP_004331570.1

25. adenylate kinase (dGTP)
   AMP + dGTP ⇌ ADP + dGDP  (cytoplasm)
   Genes: 910312.3.387_17.peg

26. Deoxyuridine Phosphorylase, EC 2.4.2.1, 2.4.2.2, 2.4.2.3, 2.4.2.4
   Deoxyuridine + hydrogenphosphate ⇌ 2-Deoxy-D-ribose 1-phosphate + uracil  (cytoplasm)
   Genes: HMPREF9294_RS07355 or HMPREF9294_RS08030 or WP_004331711.1

27. IMP Dehydrogenase, EC 1.1.1.205
   Water + IMP + Nicotinamide adenine dinucleotide → proton + Nicotinamide adenine dinucleotide - reduced + Xanthosine 5-phosphate  (cytoplasm)
   Genes: 910312.3.570_19.peg

28. GMP Synthase, EC 6.3.5.2
   ATP + L-glutamine + Water + Xanthosine 5-phosphate → AMP + L-glutamate + GMP + 2 proton + Diphosphate  (cytoplasm)
   Genes: 910312.3.857_17.peg

29. Guanylate Kinase (GMP:ATP), EC 2.7.4.8
   ATP + GMP ⇌ ADP + GDP  (cytoplasm)
   Genes: WP_004331570.1 or HMPREF9294_RS06990 or HMPREF9294_RS06990 or WP_004331570.1

30. guanylate kinase (GMPdATP), EC 2.7.4.8
   dATP + GMP ⇌ dADP + GDP  (cytoplasm)
   Genes: HMPREF9294_RS06990 or WP_004331570.1

31. adenylate kinase (dATP)
   AMP + dATP ⇌ ADP + dADP  (cytoplasm)
   Genes: 910312.3.387_17.peg

32. ATP:AMP Phosphotransferase Ec:2.7.4.11
   ATP + dAMP(2-) ⇌ ADP + dADP  (cytoplasm)
   Genes: HMPREF9294_RS02040 or WP_004330649.1

33. 5-Nucleotidase (GMP), EC 3.1.3.5
   GMP + Water → Guanosine + hydrogenphosphate  (cytoplasm)
   Genes: HMPREF9294_RS01270 or HMPREF9294_RS06825

34. 5-Nucleotidase (XMP), EC 3.1.3.5
   Water + Xanthosine 5-phosphate → hydrogenphosphate + xanthosine  (cytoplasm)
   Genes: HMPREF9294_RS01270 or HMPREF9294_RS06825

35. ATP:nucleoside-phosphate phosphotransferase
   ATP + Nucleoside phosphate ⇌ ADP + Nucleoside diphosphate  (cytoplasm)
   Genes: WP_004331570.1 or HMPREF9294_RS06990

36. 5-Nucleotidase (dAMP), EC 3.1.3.5, 3.1.3.89
   dAMP(2-) + Water → 2-deoxyadenosine + hydrogenphosphate  (cytoplasm)
   Genes: HMPREF9294_RS06825 or HMPREF9294_RS01270

37. 5-Nucleotidase (AMP), EC 3.1.3.5
   AMP + Water → Adenosine + hydrogenphosphate  (cytoplasm)
   Genes: HMPREF9294_RS01270 or HMPREF9294_RS06825

38. Adenosine Kinase, EC 2.7.1.20, 2.7.1.74
   Adenosine + ATP → ADP + AMP + proton  (cytoplasm)
   Genes: WP_004331692.1 or HMPREF9294_RS07265

39. 5-Nucleotidase (dGMP), EC 3.1.3.5, 3.1.3.89
   dGMP + Water → Deoxyguanosine + hydrogenphosphate  (cytoplasm)
   Genes: HMPREF9294_RS06825 or HMPREF9294_RS01270

40. guanosine-3,5-bis(diphosphate) 3-diphosphatase, EC 3.1.7.2
   Water + Guanosine 3,5-bis(diphosphate) → GDP + Diphosphate  (cytoplasm)
   Genes: HMPREF9294_RS03685

41. ribonucleoside-triphosphate reductase (ATP), EC 1.17.4.2
   ATP + Reduced thioredoxin → dATP + Water + Oxidized thioredoxin  (cytoplasm)
   Genes: HMPREF9294_RS00555

42. ribonucleoside-triphosphate reductase (GTP), EC 1.17.4.2
   GTP + Reduced thioredoxin → dGTP + Water + Oxidized thioredoxin  (cytoplasm)
   Genes: HMPREF9294_RS00555

43. Nucleoside triphosphate tripolyhydrolase, EC 3.1.5.1
   dGTP + Water → Deoxyguanosine + triphosphate(5-)  (cytoplasm)
   Genes: HMPREF9294_RS07570

44. adenylate kinase (Inorganic triphosphate), EC 2.7.4.3
   AMP + triphosphate(5-) ⇌ ADP + Diphosphate  (cytoplasm)
   Genes: WP_004330649.1 or HMPREF9294_RS02040

45. ribonucleoside-triphosphate reductase (UTP), EC 1.17.4.2
   Reduced thioredoxin + UTP → dUTP + Water + Oxidized thioredoxin  (cytoplasm)
   Genes: HMPREF9294_RS00555

46. adenylate kinase (dUTP)
   AMP + dUTP ⇌ ADP + dUDP  (cytoplasm)
   Genes: 910312.3.387_17.peg

47. ATP:dUMP Phosphotransferase, EC 3.2.1.18
   ATP + dUMP ⇌ ADP + dUDP  (cytoplasm)
   Genes: HMPREF9294_RS06990 or WP_004331570.1

48. Sulfate Adenylyltransferase, EC 2.7.7.4
   ATP + proton + sulfate → 5-adenylyl sulfate(2-) + Diphosphate  (cytoplasm)
   Genes: 910312.3.1647_11.peg

49. Thymidylate Synthase, EC 2.1.1.45
   dUMP + 5,10-Methylenetetrahydrofolate → 7,8-Dihydrofolate + dTMP  (cytoplasm)
   Genes: 910312.3.1069_20.peg

50. DTMP Kinase, EC 2.7.4.12, 2.7.4.13, 2.7.4.9
   ATP + dTMP → ADP + dTDP  (cytoplasm)
   Genes: WP_004330970.1

51. UMP Kinase, EC 2.7.4.14, 2.7.4.22, 2.7.4.4
   ATP + UMP ⇌ ADP + UDP  (cytoplasm)
   Genes: HMPREF9294_RS02040 or WP_004330649.1 or HMPREF9294_RS06990 or WP_004331570.1

52. Uridine triphosphate:AMP phosphotransferase, EC 2.7.4.10
   AMP + UTP ⇌ ADP + UDP  (cytoplasm)
   Genes: 910312.3.387_17.peg

Subsystem: Nucleotide interconversion